Path2Models BMID000000142843: Glycolysis / Gluconeogenesis
Organism: Burkholderia multivorans (strain ATCC 17616 / 249)
41 reactions and 93 genes.
The model assigns no subsystems; reactions are grouped by the KEGG pathway of their KEGG reaction, so a group may be only a fragment of its pathway. Arrows are two-way because the pipeline did not curate directions.

1. D-fructose-1,6-bisphosphate D-glyceraldehyde-3-phosphate-lyase (glycerone-phosphate-forming), EC 4.1.2.13
   D-fructofuranose 1,6-bisphosphate(4-) <-> D-glyceraldehyde 3-phosphate + glycerone phosphate  (intracellular)
   Genes: BMULJ_02588 or MetaCyc_GIYO_4488_MONOMER or MetaCyc_GIYO_2586_MONOMER
   KEGG R01068, R01070

2. D-glyceraldehyde-3-phosphate:NAD+ oxidoreductase (phosphorylating), EC 1.2.1.12, 1.2.1.13, 1.2.1.59
   H(+) + NADH(2-) + 3-phosphonato-D-glyceroyl phosphate(4-) <-> D-glyceraldehyde 3-phosphate + NAD(+) + phosphate  (intracellular)
   Genes: BMULJ_00490 or MetaCyc_GIYO_490_MONOMER
   KEGG R01061

3. D-glyceraldehyde-3-phosphate aldose-ketose-isomerase, EC 5.3.1.1
   glycerone phosphate <-> D-glyceraldehyde 3-phosphate  (intracellular)
   Genes: BMULJ_02238 or MetaCyc_GIYO_2236_MONOMER
   KEGG R01015

4. D-glyceraldehyde-3-phosphate:NADP+ oxidoreductase (phosphorylating), EC 1.2.1.13, 1.2.1.59
   H(+) + 3-phosphonato-D-glyceroyl phosphate(4-) + NADPH <-> NADP(+) + D-glyceraldehyde 3-phosphate + phosphate  (intracellular)
   Genes: BMULJ_00490
   KEGG R01063

5. D-glyceraldehyde 3-phosphate:NADP+ oxidoreductase, EC 1.2.1.9
   H2O + NADP(+) + D-glyceraldehyde 3-phosphate <-> 2 H(+) + 3-phospho-D-glycerate + NADPH  (intracellular)
   Genes: MetaCyc_GIYO_3995_MONOMER or MetaCyc_GIYO_96_MONOMER
   KEGG R01058

6. 2-Phospho-D-glycerate 2,3-phosphomutase, EC 5.4.2.1, 5.4.2.4
   3-phospho-D-glycerate <-> 2-phospho-D-glycerate  (intracellular)
   Genes: BMULJ_00540 or BMULJ_02809 or MetaCyc_GIYO_3243_MONOMER or MetaCyc_GIYO_2413_MONOMER or MetaCyc_GIYO_540_MONOMER or MetaCyc_GIYO_2807_MONOMER
   KEGG R01518

7. 2-phospho-D-glycerate hydro-lyase (phosphoenolpyruvate-forming), EC 4.2.1.11
   H2O + phosphoenolpyruvate <-> 2-phospho-D-glycerate  (intracellular)
   Genes: BMULJ_02091 or MetaCyc_GIYO_2089_MONOMER
   KEGG R00658

8. ATP:3-phospho-D-glycerate 1-phosphotransferase, EC 2.7.2.3
   3-phosphonato-D-glyceroyl phosphate(4-) + ADP <-> 3-phospho-D-glycerate + ATP  (intracellular)
   Genes: BMULJ_02590 or MetaCyc_GIYO_2588_MONOMER
   KEGG R01512

9. Acetaldehyde:NADP+ oxidoreductase, EC 1.2.1.3, 1.2.1.4, 1.2.1.5
   H2O + NADP(+) + acetaldehyde <-> 2 H(+) + acetate + NADPH  (intracellular)
   Genes: BMULJ_01737 or BMULJ_02384 or BMULJ_03133 or BMULJ_05065 or BMULJ_05408 or BMULJ_05513
   KEGG R00711

10. Acetaldehyde:NAD+ oxidoreductase, EC 1.17.1.4, 1.2.1.18, 1.2.1.19, 1.2.1.21, 1.2.1.22, 1.2.1.24, 1.2.1.28, 1.2.1.3, 1.2.1.31, 1.2.1.32, 1.2.1.36, 1.2.1.39, 1.2.1.41, 1.2.1.46, 1.2.1.47, 1.2.1.48, 1.2.1.5, 1.2.1.69, 1.2.1.8, 1.5.1.12
   H2O + acetaldehyde + NAD(+) <-> 2 H(+) + NADH(2-) + acetate  (intracellular)
   Genes: BMULJ_01737 or BMULJ_02384 or BMULJ_03133 or BMULJ_05065 or BMULJ_05408 or BMULJ_05513 or MetaCyc_GIYO_4856_MONOMER
   KEGG R00710

11. Acetate:CoA ligase (AMP-forming), EC 6.2.1.1
   diphosphate(3-) + AMP + acetyl-CoA(4-) <-> CoA + acetate + ATP  (intracellular)
   Genes: BMULJ_01250 or BMULJ_02173 or BMULJ_04860 or BMULJ_05550 or BMULJ_06153 or MetaCyc_GIYO_4857_MONOMER or MetaCyc_GIYO_1250_MONOMER or MetaCyc_GIYO_2171_MONOMER or MetaCyc_GIYO_5546_MONOMER or MetaCyc_GIYO_6148_MONOMER
   KEGG R00235

12. Acetate:CoA ligase (ADP-forming), EC 6.2.1.13
   CoA + acetate + ATP <-> acetyl-CoA(4-) + ADP + phosphate  (intracellular)
   Genes: BMULJ_01250 or BMULJ_02173 or BMULJ_04860 or BMULJ_05550 or BMULJ_06153
   KEGG R00229

13. acetyl-CoA:enzyme N6-(dihydrolipoyl)lysine S-acetyltransferase, EC 2.3.1.12
   dihydrolipoylprotein + acetyl-CoA(4-) <-> CoA + [Dihydrolipoyllysine-residue acetyltransferase] S-acetyldihydrolipoyllysine  (intracellular)
   Genes: BMULJ_01807 or BMULJ_02120 or BMULJ_01495 or BMULJ_01808 or BMULJ_01809 or BMULJ_02119 or BMULJ_02121 or BMULJ_04552
   KEGG R02569

14. R03270, EC 1.2.4.1
   H(+) + [Dihydrolipoyllysine-residue acetyltransferase] S-acetyldihydrolipoyllysine + Thiamine diphosphate <-> 2-Hydroxyethyl-ThPP + Enzyme N6-(lipoyl)lysine  (intracellular)
   Genes: BMULJ_01808 or BMULJ_01809 or BMULJ_02121 or BMULJ_01495 or BMULJ_01807 or BMULJ_02119 or BMULJ_02120 or BMULJ_04552
   KEGG R03270

15. pyruvate:thiamin diphosphate acetaldehydetransferase (decarboxylating), EC 1.2.4.1, 2.2.1.6, 4.1.1.1
   H(+) + H(+) + pyruvate + Thiamine diphosphate <-> CO(2) + 2-Hydroxyethyl-ThPP  (intracellular)
   Genes: BMULJ_01808 or BMULJ_01809 or BMULJ_02121 or BMULJ_02250 or BMULJ_02251 or BMULJ_03129 or BMULJ_03564 or BMULJ_01495 or BMULJ_01807 or BMULJ_02119 or BMULJ_02120 or BMULJ_04552 or MetaCyc_GIYO_3312_MONOMER or MetaCyc_GIYO_1806_MONOMER or MetaCyc_GIYO_1807_MONOMER or MetaCyc_GIYO_2119_MONOMER
   KEGG R00014

16. GTP:oxaloacetate carboxy-lyase (adding GTP;phosphoenolpyruvate-forming), EC 4.1.1.32
   H(+) + oxaloacetate + GTP <-> CO(2) + GDP(2-) + phosphoenolpyruvate  (intracellular)
   Genes: BMULJ_04326 or BMULJ_02390 or MetaCyc_GIYO_4323_MONOMER
   KEGG R00431

17. ITP:oxaloacetate carboxy-lyase (adding ITP; phosphoenolpyruvate-forming), EC 4.1.1.32, 4.1.1.49
   H(+) + CO(2) + phosphoenolpyruvate + IDP <-> ITP(3-) + oxaloacetate  (intracellular)
   Genes: BMULJ_04326 or BMULJ_02390
   KEGG R00726

18. ATP:oxaloacetate carboxy-lyase (transphosphorylating;phosphoenolpyruvate-forming), EC 4.1.1.49
   CO(2) + ADP + phosphoenolpyruvate <-> ATP + oxaloacetate  (intracellular)
   Genes: BMULJ_02390 or BMULJ_04326
   KEGG R00341

19. pyruvate:ferredoxin 2-oxidoreductase (CoA-acetylating), EC 1.2.7.-, 1.2.7.1
   H(+) + CO(2) + reduced ferredoxin + acetyl-CoA(4-) <-> CoA + oxidized ferredoxin + pyruvate  (intracellular)
   Genes: BMULJ_01495 or BMULJ_01807 or BMULJ_01808 or BMULJ_01809 or BMULJ_02119 or BMULJ_02120 or BMULJ_02121 or BMULJ_04552
   KEGG R01196

20. ATP:pyruvate 2-O-phosphotransferase, EC 2.7.1.40
   pyruvate + ATP <-> H(+) + ADP + phosphoenolpyruvate  (intracellular)
   Genes: BMULJ_02589 or BMULJ_01783 or BMULJ_01973 or BMULJ_05585 or MetaCyc_GIYO_2587_MONOMER
   KEGG R00200

21. (S)-Lactate:NAD+ oxidoreductase, EC 1.1.1.27
   H(+) + NADH(2-) + pyruvate <-> (S)-lactate + NAD(+)  (intracellular)
   Genes: BMULJ_01546 or BMULJ_05727
   KEGG R00703

22. ethanol:NAD+ oxidoreductase, EC 1.1.1.1, 1.1.1.6, 1.1.1.71, 1.1.1.78
   H(+) + NADH(2-) + acetaldehyde <-> ethanol + NAD(+)  (intracellular)
   Genes: BMULJ_01740 or BMULJ_02567 or BMULJ_03339 or BMULJ_03937 or BMULJ_05620 or BMULJ_05877 or BMULJ_05554 or MetaCyc_GIYO_3337_MONOMER or MetaCyc_GIYO_3714_MONOMER or MetaCyc_GIYO_3934_MONOMER or MetaCyc_GIYO_1738_MONOMER or MetaCyc_GIYO_5616_MONOMER or MetaCyc_GIYO_5629_MONOMER or MetaCyc_GIYO_6060_MONOMER
   KEGG R00754

23. ethanol:cytochrome c oxidoreductase, EC 1.1.2.8
   2 H(+) + 2 ferrocytochrome c + acetaldehyde <-> 2 ferricytochrome c + ethanol  (intracellular)
   Genes: BMULJ_05554 or BMULJ_01740 or BMULJ_02567 or BMULJ_03339 or BMULJ_03937 or BMULJ_05620 or BMULJ_05877
   KEGG R05198

24. Ethanol:NADP+ oxidoreductase, EC 1.1.1.1, 1.1.1.184, 1.1.1.191, 1.1.1.2, 1.1.1.21, 1.1.1.215, 1.1.1.263, 1.1.1.265, 1.1.1.283, 1.1.1.71, 1.1.1.72, 1.1.1.79, 1.1.1.91
   H(+) + NADPH + acetaldehyde <-> ethanol + NADP(+)  (intracellular)
   Genes: BMULJ_01740 or BMULJ_02567 or BMULJ_03339 or BMULJ_03937 or BMULJ_05554 or BMULJ_05620 or BMULJ_05877
   KEGG R00746

25. ethanol:cytochrome c oxidoreductase, EC 1.1.2.7
   2 H(+) + 2 a reduced cytochrome cL + acetaldehyde <-> ethanol + 2 Cytochrome cL  (intracellular)
   Genes: BMULJ_01740 or BMULJ_02567 or BMULJ_03339 or BMULJ_03937 or BMULJ_05554 or BMULJ_05620 or BMULJ_05877
   KEGG R09127

26. enzyme N6-(dihydrolipoyl)lysine:NAD+ oxidoreductase, EC 1.8.1.4
   H(+) + NADH(2-) + Enzyme N6-(lipoyl)lysine <-> dihydrolipoylprotein + NAD(+)  (intracellular)
   Genes: BMULJ_01495 or BMULJ_02119 or BMULJ_04552 or BMULJ_01493 or BMULJ_01494 or BMULJ_01807 or BMULJ_01808 or BMULJ_01809 or BMULJ_02120 or BMULJ_02121
   KEGG R07618

27. ATP:D-fructose-6-phosphate 1-phosphotransferase, EC 2.7.1.11
   H(+) + D-fructofuranose 1,6-bisphosphate(4-) + ADP <-> ATP + beta-D-fructofuranose 6-phosphate(2-)  (intracellular)
   Genes: BMULJ_05650 or BMULJ_00860
   KEGG R00756, R04779

28. D-Fructose-1,6-bisphosphate 1-phosphohydrolase, EC 3.1.3.11
   H2O + D-fructofuranose 1,6-bisphosphate(4-) <-> beta-D-fructofuranose 6-phosphate(2-) + phosphate  (intracellular)
   Genes: BMULJ_00860 or BMULJ_05650 or MetaCyc_GIYO_860_MONOMER
   KEGG R00762, R04780

29. alpha-D-Glucose 6-phosphate ketol-isomerase, EC 5.3.1.9
   beta-D-fructofuranose 6-phosphate(2-) <-> alpha-D-glucose 6-phosphate(2-)  (intracellular)
   Genes: BMULJ_01886 or MetaCyc_GIYO_3600_MONOMER or MetaCyc_GIYO_1884_MONOMER
   KEGG R02740

30. alpha-D-Glucose 1-phosphate 1,6-phosphomutase, EC 5.4.2.10, 5.4.2.2, 5.4.2.5, 5.4.2.6, 5.4.2.8
   alpha-D-glucose 6-phosphate(2-) <-> alpha-D-glucose 1-phosphate(2-)  (intracellular)
   Genes: BMULJ_00739 or MetaCyc_GIYO_739_MONOMER
   KEGG R00959

31. alpha-D-Glucose 6-phosphate ketol-isomerase, EC 5.1.3.15, 5.3.1.9
   alpha-D-glucose 6-phosphate(2-) <-> beta-D-glucose 6-phosphate(2-)  (intracellular)
   Genes: BMULJ_01886
   KEGG R02739

32. D-glucose-6-phosphate aldose-ketose-isomerase, EC 5.3.1.9
   beta-D-fructofuranose 6-phosphate(2-) <-> beta-D-glucose 6-phosphate(2-)  (intracellular)
   Genes: BMULJ_01886 or MetaCyc_GIYO_3600_MONOMER or MetaCyc_GIYO_1884_MONOMER
   KEGG R00771, R03321

33. ATP:beta-D-glucose 6-phosphotransferase, EC 2.7.1.1, 2.7.1.2
   H(+) + beta-D-glucose 6-phosphate(2-) + ADP <-> beta-D-glucose + ATP  (intracellular)
   Genes: BMULJ_00800 or MetaCyc_GIYO_800_MONOMER
   KEGG R01600

34. D-glucose 1-epimerase, EC 5.1.3.3
   beta-D-glucose <-> alpha-D-glucose  (intracellular)
   Genes: BMULJ_04300 or BMULJ_06129 or MetaCyc_GIYO_1252_MONOMER or MetaCyc_GIYO_4297_MONOMER or MetaCyc_GIYO_6124_MONOMER
   KEGG R01602

35. ATP:alpha-D-glucose 6-phosphotransferase, EC 2.7.1.1, 2.7.1.2
   H(+) + alpha-D-glucose 6-phosphate(2-) + ADP <-> ATP + alpha-D-glucose  (intracellular)
   Genes: BMULJ_00800
   KEGG R01786

36. alpha-D-Glucose 6-phosphate phosphohydrolase, EC 3.1.3.9
   H2O + alpha-D-glucose 6-phosphate(2-) <-> phosphate + alpha-D-glucose  (intracellular)
   Genes: BMULJ_00800
   KEGG R01788

37. Polyphosphate:D-glucose 6-phosphotransferase, EC 2.7.1.63
   an oligophosphate + alpha-D-glucose <-> an oligophosphate + alpha-D-glucose 6-phosphate(2-)  (intracellular)
   Genes: BMULJ_00800
   KEGG R02189

38. Polyphosphate:D-glucose 6-phosphotransferase, EC 2.7.1.63
   beta-D-glucose + an oligophosphate <-> an oligophosphate + beta-D-glucose 6-phosphate(2-)  (intracellular)
   Genes: BMULJ_00800
   KEGG R02187

39. ADP:D-glucose 6-phosphotransferase, EC 2.7.1.147
   H(+) + AMP + beta-D-glucose 6-phosphate(2-) <-> beta-D-glucose + ADP  (intracellular)
   Genes: BMULJ_00800
   KEGG R09086

40. ADP:D-glucose 6-phosphotransferase, EC 2.7.1.147
   H(+) + AMP + alpha-D-glucose 6-phosphate(2-) <-> ADP + alpha-D-glucose  (intracellular)
   Genes: BMULJ_00800
   KEGG R09085

41. ADP:D-fructose-6-phosphate 1-phosphotransferase, EC 2.7.1.146
   H(+) + AMP + D-fructofuranose 1,6-bisphosphate(4-) <-> ADP + beta-D-fructofuranose 6-phosphate(2-)  (intracellular)
   Genes: BMULJ_00860 or BMULJ_05650
   KEGG R05805, R09084

Genes: BMULJ_02588, MetaCyc_GIYO_4488_MONOMER, MetaCyc_GIYO_2586_MONOMER, BMULJ_01737, BMULJ_02384, BMULJ_03133, BMULJ_05065, BMULJ_05408, BMULJ_05513, MetaCyc_GIYO_4856_MONOMER, BMULJ_01740, BMULJ_02567, BMULJ_03339, BMULJ_03937, BMULJ_05620, BMULJ_05877, BMULJ_05554, MetaCyc_GIYO_3337_MONOMER, MetaCyc_GIYO_3714_MONOMER, MetaCyc_GIYO_3934_MONOMER, MetaCyc_GIYO_1738_MONOMER, MetaCyc_GIYO_5616_MONOMER, MetaCyc_GIYO_5629_MONOMER, MetaCyc_GIYO_6060_MONOMER, BMULJ_01808, BMULJ_01809, BMULJ_02121, BMULJ_02250, BMULJ_02251, BMULJ_03129, BMULJ_03564, BMULJ_01495, BMULJ_01807, BMULJ_02119, BMULJ_02120, BMULJ_04552, MetaCyc_GIYO_3312_MONOMER, MetaCyc_GIYO_1806_MONOMER, MetaCyc_GIYO_1807_MONOMER, MetaCyc_GIYO_2119_MONOMER, BMULJ_02589, BMULJ_01783, BMULJ_01973, BMULJ_05585, MetaCyc_GIYO_2587_MONOMER, BMULJ_02091, MetaCyc_GIYO_2089_MONOMER, BMULJ_00540, BMULJ_02809, MetaCyc_GIYO_3243_MONOMER, MetaCyc_GIYO_2413_MONOMER, MetaCyc_GIYO_540_MONOMER, MetaCyc_GIYO_2807_MONOMER, BMULJ_00490, MetaCyc_GIYO_490_MONOMER, BMULJ_02238, MetaCyc_GIYO_2236_MONOMER, BMULJ_05650, BMULJ_00860, MetaCyc_GIYO_860_MONOMER, BMULJ_01886, MetaCyc_GIYO_3600_MONOMER, MetaCyc_GIYO_1884_MONOMER, BMULJ_00739, MetaCyc_GIYO_739_MONOMER, BMULJ_00800, MetaCyc_GIYO_800_MONOMER, BMULJ_04300, BMULJ_06129, MetaCyc_GIYO_1252_MONOMER, MetaCyc_GIYO_4297_MONOMER, MetaCyc_GIYO_6124_MONOMER, BMULJ_01493, BMULJ_01494, BMULJ_02590, MetaCyc_GIYO_2588_MONOMER, BMULJ_04326, BMULJ_02390, MetaCyc_GIYO_4323_MONOMER, BMULJ_01250, BMULJ_02173, BMULJ_04860, BMULJ_05550, BMULJ_06153, MetaCyc_GIYO_4857_MONOMER, MetaCyc_GIYO_1250_MONOMER, MetaCyc_GIYO_2171_MONOMER, MetaCyc_GIYO_5546_MONOMER, MetaCyc_GIYO_6148_MONOMER, BMULJ_01546, BMULJ_05727, MetaCyc_GIYO_3995_MONOMER, MetaCyc_GIYO_96_MONOMER